NAD Metabolism in Albimonas donghaensis DSM 17890
Subsystem of EMBL GEMs Albimonas donghaensis DSM 17890, a genome-scale metabolic model of Albimonas donghaensis DSM 17890. It holds 5 reactions and 3 genes.
The model file names no subsystems; reactions are grouped by the subsystem or pathway that their identifiers have in BiGG, VMH, KEGG or MetaCyc, so a group may be only a fragment of its pathway.

1. Nicotinate-mononucleotide adenylyltransferase (NADS2), EC 6.3.5.1
   ATP + Deamino-NAD+ + L-Glutamine + H2O → AMP + L-Glutamate + H+ + NAD+ + Diphosphate  (cytosol)
   Genes: BLV24_RS04055

2. Nicotinamide ribonucleotide phosphohydrolase (NMNHYD), EC 3.1.3.5
   H2O + NMN → Phosphate + N Ribosylnicotinamide C11H15N2O5  (cytosol)
   Genes: sucC

3. Purine nucleoside phosphorylase (PNP), EC 2.4.2.1
   Phosphate + N Ribosylnicotinamide C11H15N2O5 ⇌ H+ + Nicotinamide + Alpha-D-Ribose 1-phosphate  (cytosol)
   Genes: BLV24_RS08080

4. Nucleotide phosphatase (NP1), EC 2.4.2.1
   H+ + Nicotinate + Alpha-D-Ribose 1-phosphate → Phosphate + Nicotinate D-ribonucleoside  (cytosol)
   Genes: BLV24_RS08080

5. Nicotinate D-ribonucleotide synthase (ATP) (NICRNS), EC 2.7.1.173
   ATP + Nicotinate D-ribonucleoside → ADP + H+ + Nicotinate D-ribonucleotide  (cytosol)
   Genes: sucC

Genes: BLV24_RS04055, sucC, BLV24_RS08080